Steroid biosynthesis - Fusarium poae
KEGG pathway fpoa00100
Organism: Fusarium poae (Eukaryotes > Fungi > Ascomycetes > Sordariomycetes)
Projected from a reference pathway through KEGG orthologs, so not all of it need apply to this organism.
Class: Metabolism > Lipid metabolism

[Ergocalciferol biosynthesis, FPP => ergosterol/ergocalciferol (module M00102, complete in this genome)]
1. trans,trans-Farnesyl diphosphate => Presqualene diphosphate. 2 trans,trans-Farnesyl diphosphate <=> Diphosphate + Presqualene diphosphate (R00702, EC 2.5.1.21). Catalysed by farnesyl-diphosphate farnesyltransferase: ERG6_2 (FPOAC1_012295).
2. Presqualene diphosphate => Squalene. Presqualene diphosphate + NADPH + H+ <=> Diphosphate + Squalene + NADP+ (R02872, EC 2.5.1.21). Catalysed by farnesyl-diphosphate farnesyltransferase: ERG6_2.
3. Squalene => (S)-2,3-Epoxysqualene. Squalene + Oxygen + [Reduced NADPH---hemoprotein reductase] <=> (S)-2,3-Epoxysqualene + [Oxidized NADPH---hemoprotein reductase] + H2O (R02874, EC 1.14.14.17). Catalysed by squalene monooxygenase: FPOAC1_009199.
4. (S)-2,3-Epoxysqualene <=> Lanosterol (R03199, EC 5.4.99.7). Catalysed by lanosterol synthase: FPOAC1_008913.
5. Lanosterol => 4,4-Dimethyl-5alpha-cholesta-8,14,24-trien-3beta-ol. Lanosterol + 3 [Reduced NADPH---hemoprotein reductase] + 3 Oxygen <=> 4,4-Dimethyl-5alpha-cholesta-8,14,24-trien-3beta-ol + Formate + 3 [Oxidized NADPH---hemoprotein reductase] + 4 H2O (R05640, EC 1.14.14.154). Catalysed by sterol 14alpha-demethylase: CYP51_1 (FPOAC1_001080), CYP51_2 (FPOAC1_006536), FPOAC1_009798.
6. 4,4-Dimethyl-5alpha-cholesta-8,14,24-trien-3beta-ol => 14-Demethyllanosterol. 14-Demethyllanosterol + NADP+ <=> 4,4-Dimethyl-5alpha-cholesta-8,14,24-trien-3beta-ol + NADPH + H+ (R05639, EC 1.3.1.70). Catalysed by Delta14-sterol reductase: FPOAC1_002455, FPOAC1_010314.
7. 14-Demethyllanosterol => 4alpha-Methylzymosterol-4-carboxylate. 14-Demethyllanosterol + 6 Ferrocytochrome b5 + 3 Oxygen + 6 H+ <=> 4alpha-Methylzymosterol-4-carboxylate + 6 Ferricytochrome b5 + 4 H2O (R07509, EC 1.14.18.9). Catalysed by methylsterol monooxygenase: FPOAC1_011807.
8. 4alpha-Methylzymosterol-4-carboxylate => 3-Keto-4-methylzymosterol. 4alpha-Methylzymosterol-4-carboxylate + NADP+ <=> 3-Keto-4-methylzymosterol + NADPH + H+ + CO2 (R07494, EC 1.1.1.170). Catalysed by sterol-4alpha-carboxylate 3-dehydrogenase (decarboxylating): FPOAC1_000217, FPOAC1_001291.
9. 3-Keto-4-methylzymosterol => 4alpha-Methylzymosterol. 3-Keto-4-methylzymosterol + NADPH + H+ <=> 4alpha-Methylzymosterol + NADP+ (R07495, EC 1.1.1.270). Catalysed by 3-keto steroid reductase: FPOAC1_012172.
10. 4alpha-Methylzymosterol => 4alpha-Carboxy-5alpha-cholesta-8,24-dien-3beta-ol. 4alpha-Methylzymosterol + 6 Ferrocytochrome b5 + 3 Oxygen + 6 H+ <=> 4alpha-Carboxy-5alpha-cholesta-8,24-dien-3beta-ol + 6 Ferricytochrome b5 + 4 H2O (R12403, EC 1.14.18.9). Catalysed by methylsterol monooxygenase: FPOAC1_011807.
11. 4alpha-Carboxy-5alpha-cholesta-8,24-dien-3beta-ol => Zymosterone. 4alpha-Carboxy-5alpha-cholesta-8,24-dien-3beta-ol + NADP+ <=> Zymosterone + NADPH + H+ + CO2 (R12404, EC 1.1.1.170). Catalysed by sterol-4alpha-carboxylate 3-dehydrogenase (decarboxylating): FPOAC1_000217, FPOAC1_001291.
12. Zymosterone => Zymosterol. Zymosterone + NADPH + H+ <=> Zymosterol + NADP+ (R12405, EC 1.1.1.270). Catalysed by 3-keto steroid reductase: FPOAC1_012172.
13. Zymosterol => Fecosterol. S-Adenosyl-L-methionine + Zymosterol <=> S-Adenosyl-L-homocysteine + Fecosterol (R04427, EC 2.1.1.41). Catalysed by sterol 24-C-methyltransferase: ERG6_1 (FPOAC1_005133), ERG4 (FPOAC1_008700).
14. Fecosterol <=> Episterol (R07497). Catalysed by C-8 sterol isomerase: ERG1 (FPOAC1_011096).
15. Episterol => 5-Dehydroepisterol. Episterol + 2 Ferrocytochrome b5 + Oxygen + 2 H+ <=> 5-Dehydroepisterol + 2 Ferricytochrome b5 + 2 H2O (R07491, EC 1.14.19.20). Catalysed by Delta7-sterol 5-desaturase: FPOAC1_002624, FPOAC1_007889.
16. 5-Dehydroepisterol => Ergosta-5,7,22,24(28)-tetraen-3beta-ol. 5-Dehydroepisterol + NADPH + H+ + Oxygen <=> Ergosta-5,7,22,24(28)-tetraen-3beta-ol + NADP+ + 2 H2O (R07506, EC 1.14.19.41). Catalysed by sterol 22-desaturase: FPOAC1_002075, FPOAC1_006089.
17. Ergosta-5,7,22,24(28)-tetraen-3beta-ol => Ergosterol. Ergosterol + NADP+ <=> Ergosta-5,7,22,24(28)-tetraen-3beta-ol + NADPH + H+ (R05641, EC 1.3.1.71). Catalysed by Delta24(24(1))-sterol reductase: FPOAC1_003083.
18. Ergosterol => Vitamin D2. Ergosterol + hn <=> Vitamin D2 (R03677). Non-enzymatic.

[Cholesterol biosynthesis, FPP => cholesterol (module M00101, partly present)]
1. trans,trans-Farnesyl diphosphate => Presqualene diphosphate. Reaction R00702 (ERG6_2), as in step 1 of module M00102.
2. Presqualene diphosphate => Squalene. Reaction R02872 (ERG6_2), as in step 2 of module M00102.
3. Squalene => (S)-2,3-Epoxysqualene. Reaction R02874 (FPOAC1_009199), as in step 3 of module M00102.
4. (S)-2,3-Epoxysqualene => Lanosterol. Reaction R03199 (FPOAC1_008913), as in step 4 of module M00102.
5. Lanosterol => 4,4-Dimethyl-5alpha-cholesta-8,14,24-trien-3beta-ol. Reaction R05640 (CYP51_1, CYP51_2, FPOAC1_009798), as in step 5 of module M00102.
6. 4,4-Dimethyl-5alpha-cholesta-8,14,24-trien-3beta-ol => 14-Demethyllanosterol. Reaction R05639 (FPOAC1_002455, FPOAC1_010314), as in step 6 of module M00102.
7. 14-Demethyllanosterol => 4alpha-Methylzymosterol-4-carboxylate. Reaction R07509 (FPOAC1_011807), as in step 7 of module M00102.
8. 4alpha-Methylzymosterol-4-carboxylate => 3-Keto-4-methylzymosterol. Reaction R07494 (FPOAC1_000217, FPOAC1_001291), as in step 8 of module M00102.
9. 3-Keto-4-methylzymosterol => 4alpha-Methylzymosterol. Reaction R07495 (FPOAC1_012172), as in step 9 of module M00102.
10. 4alpha-Methylzymosterol => 4alpha-Carboxy-5alpha-cholesta-8,24-dien-3beta-ol. Reaction R12403 (FPOAC1_011807), as in step 10 of module M00102.
11. 4alpha-Carboxy-5alpha-cholesta-8,24-dien-3beta-ol => Zymosterone. Reaction R12404 (FPOAC1_000217, FPOAC1_001291), as in step 11 of module M00102.
12. Zymosterone => Zymosterol. Reaction R12405 (FPOAC1_012172), as in step 12 of module M00102.
13. Zymosterol <=> 5alpha-Cholest-8-en-3beta-ol. Reaction R07498. No gene is listed for this step.
14. 5alpha-Cholest-8-en-3beta-ol => Lathosterol. Lathosterol <=> 5alpha-Cholest-8-en-3beta-ol (R03353, EC 5.3.3.5). Catalysed by cholestenol Delta-isomerase: FPOAC1_008177, FPOAC1_009676.
15. Lathosterol => 7-Dehydrocholesterol. Lathosterol + 2 Ferrocytochrome b5 + Oxygen + 2 H+ <=> 7-Dehydrocholesterol + 2 Ferricytochrome b5 + 2 H2O (R07215, EC 1.14.19.20). Catalysed by Delta7-sterol 5-desaturase: FPOAC1_002624, FPOAC1_007889.
16. 7-Dehydrocholesterol => Cholesterol. Reaction R01451 or R01456. No gene is listed for this step.

[Further reactions]
  Cycloartenol => 24-Methylidenecycloartanol. Cycloartenol + S-Adenosyl-L-methionine <=> 24-Methylidenecycloartanol + S-Adenosyl-L-homocysteine (R07481, EC 2.1.1.41). Catalysed by sterol 24-C-methyltransferase: ERG6_1, ERG4.
  Cycloeucalenol <=> Obtusifoliol (R03775, EC 5.5.1.9). Catalysed by cycloeucalenol cycloisomerase: FPOAC1_010342.
  Obtusifoliol => 4alpha-Methyl-5alpha-ergosta-8,14,24(28)-trien-3beta-ol. Obtusifoliol + 3 [Reduced NADPH---hemoprotein reductase] + 3 Oxygen <=> 4alpha-Methyl-5alpha-ergosta-8,14,24(28)-trien-3beta-ol + Formate + 3 [Oxidized NADPH---hemoprotein reductase] + 4 H2O (R05731, EC 1.14.14.154). Catalysed by sterol 14alpha-demethylase: CYP51_1, CYP51_2, FPOAC1_009798.
  4alpha-Methyl-5alpha-ergosta-8,14,24(28)-trien-3beta-ol => 4alpha-Methylfecosterol. 4alpha-Methyl-5alpha-ergosta-8,14,24(28)-trien-3beta-ol + NADPH + H+ <=> 4alpha-Methylfecosterol + NADP+ (R07483, EC 1.3.1.70). Catalysed by Delta14-sterol reductase: FPOAC1_002455, FPOAC1_010314.
  4alpha-Methylfecosterol <=> 24-Methylenelophenol (R07484, EC 5.3.3.5). Catalysed by cholestenol Delta-isomerase: FPOAC1_008177, FPOAC1_009676.
  Delta7-Avenasterol => 5-Dehydroavenasterol. Delta7-Avenasterol + 2 Ferrocytochrome b5 + Oxygen + 2 H+ <=> 5-Dehydroavenasterol + 2 Ferricytochrome b5 + 2 H2O (R07486, EC 1.14.19.20). Catalysed by Delta7-sterol 5-desaturase: FPOAC1_002624, FPOAC1_007889.
  Episterol => 5,7,24(28)-Ergostatrienol. Episterol + 2 Ferrocytochrome b5 + Oxygen + 2 H+ <=> 5,7,24(28)-Ergostatrienol + 2 Ferricytochrome b5 + 2 H2O (R07505). Catalysed by Delta7-sterol 5-desaturase: FPOAC1_002624, FPOAC1_007889.
  Lanosterol => 4,4-Dimethyl-5alpha-cholesta-8,14,24-trien-3beta-ol. Lanosterol + 6 Reduced ferredoxin + 6 H+ + 3 Oxygen <=> 4,4-Dimethyl-5alpha-cholesta-8,14,24-trien-3beta-ol + Formate + 6 Oxidized ferredoxin + 4 H2O (R12323, EC 1.14.15.36). Catalysed by sterol 14alpha-demethylase: CYP51_1, CYP51_2, FPOAC1_009798.
  Zymosterol <=> 5alpha-Cholesta-7,24-dien-3beta-ol (R04804, EC 5.3.3.5). Catalysed by cholestenol Delta-isomerase: FPOAC1_008177, FPOAC1_009676.
  Cholesterol <=> Cholesterol ester. Acyl-CoA + Cholesterol <=> CoA + Cholesterol ester (R01461, EC 2.3.1.26). Catalysed by sterol O-acyltransferase: FPOAC1_002150, FPOAC1_002938.
  Cholesterol ester => Cholesterol. Cholesterol ester + H2O <=> Cholesterol + Fatty acid (R01462, EC 3.1.1.13). Catalysed by lysosomal acid lipase/cholesteryl ester hydrolase: FPOAC1_004690; TAG lipase / steryl ester hydrolase / phospholipase A2 / LPA acyltransferase: FPOAC1_011349.

[Compounds on the reference map, across all species]
Cholesterol; trans,trans-Farnesyl diphosphate; Squalene; (S)-2,3-Epoxysqualene; 7-Dehydrocholesterol; Lathosterol; Calcidiol; Calcitriol; Ergosterol; Lanosterol; beta-Sitosterol; Campesterol; Desmosterol; Cycloartenol; Obtusifoliol; Cycloeucalenol; Cholesterol ester; Presqualene diphosphate; 5alpha-Cholest-8-en-3beta-ol; Fecosterol; 4alpha-Methylzymosterol; 7-Dehydrodesmosterol; 14-Demethyllanosterol; 24,25-Dihydrolanosterol; Zymosterol; 5alpha-Cholesta-7,24-dien-3beta-ol; Ergosta-5,7,22,24(28)-tetraen-3beta-ol; Vitamin D2; Stigmasterol; Vitamin D3; Secalciferol; Brassicasterol; Isofucosterol; 24-Methylidenecycloartanol; 4,4-Dimethyl-5alpha-cholesta-8,14,24-trien-3beta-ol; 4alpha-Methyl-5alpha-ergosta-8,14,24(28)-trien-3beta-ol; 24-Methylenelophenol; 24-Ethylidenelophenol; 4alpha-Methylfecosterol; Episterol; 5-Dehydroepisterol; 24-Methylenecholesterol; Delta7-Avenasterol; 5-Dehydroavenasterol; 4alpha-Methylzymosterol-4-carboxylate; 3-Keto-4-methylzymosterol; 4,4-Dimethyl-5alpha-cholesta-8-en-3beta-ol; Calcitetrol; 24-epi-Campesterol; 4alpha-Carboxy-5alpha-cholesta-8,24-dien-3beta-ol; 3beta-Hydroxy-4beta,14alpha-dimethyl-9beta,19-cyclo-5alpha-ergost-24(24(1))-en-4alpha-carboxylate; 3beta-Hydroxyergosta-7,24(24(1))-dien-4alpha-carboxylate; 4alpha-Carboxy-stigmasta-7,24(24(1))-dien-3beta-ol; Cycloeucalenone; Episterone; Avenastenone; Zymosterone

[Modules complete in this genome]
  Ergocalciferol biosynthesis, FPP => ergosterol/ergocalciferol (M00102)

[Related pathways]
  Terpenoid backbone biosynthesis
